EMBL GEMs Skermania piniformis NBRC 15059: Lysine metabolism
Organism: Skermania piniformis NBRC 15059
16 reactions and 5 genes.
The model file names no subsystems; reactions are grouped by the subsystem or pathway that their identifiers have in BiGG, VMH, KEGG or MetaCyc, so a group may be only a fragment of its pathway.

1. Lysine oxygenase, EC 1.13.12.2
   L-Lysine + O2 => CO2 + H+ + H2O + 5-Aminopentanamide  (cytosol)

2. APENTAMAH, EC 3.5.1.30
   H2O + 5-Aminopentanamide => 5-Aminopentanoate + Ammonia  (cytosol)
   Genes: WP_066470269.1

3. 5-aminopentanoate:2-oxoglutarate aminotransferase, EC 2.6.1.48
   2-Oxoglutarate + 5-Aminopentanoate <=> L-Glutamate + 5-Oxopentanoate  (cytosol)
   Genes: WP_083530129.1

4. 2 aminoadipate transaminase, EC 2.6.1.39
   L-Glutamate + 2 Oxoadipate <=> 2-Oxoglutarate + L 2 Aminoadipate  (cytosol)

5. D Lysine2 oxoglutarate aminotransferase
   2-Oxoglutarate + D-Lysine <=> D-Glutamate + 6-Amino-2-oxohexanoate  (cytosol)

6. PPD2CSPp spontaneous cyclization reaction
   6-Amino-2-oxohexanoate <=> H2O + Delta1-Piperideine-2-carboxylate  (cytosol)

7. L PipecolateNADP 2 oxidoreductase, EC 1.5.1.21
   H+ + NADPH + Delta1-Piperideine-2-carboxylate => NADP+ + L-Pipecolate  (cytosol)

8. L Pipecolateoxygen 1 6 oxidoreductase, EC 1.5.3.7
   O2 + L-Pipecolate => H+ + Hydrogen peroxide + 2,3,4,5-Tetrahydropyridine-2-carboxylate  (cytosol)

9. AAPSAS, EC 1.2.1.31, 1.4.1.18
   H+ + H2O + 2,3,4,5-Tetrahydropyridine-2-carboxylate <=> L 2 Aminoadipate 6 semialdehyde  (cytosol)

10. L-aminoadipate-semialdehyde dehydrogenase (NADH), EC 1.2.1.31
   H2O + NAD+ + L 2 Aminoadipate 6 semialdehyde => 2 H+ + NADH + L 2 Aminoadipate  (cytosol)

11. Glutarate-semialdehyde:NAD+ oxidoreductase, EC 1.2.1.20
   H2O + NAD+ + 5-Oxopentanoate => 2 H+ + NADH + Glutarate  (cytosol)
   Genes: WP_029925108.1 or WP_066469913.1

12. Glutaryl-CoA synthetase, EC 6.2.1.6
   ATP + CoA + Glutarate => ADP + Phosphate + Glutaryl-CoA  (cytosol)

13. Glutaryl-CoA dehydrogenase (citosol), EC 1.3.99.7
   FAD + H+ + Glutaryl-CoA => Crotonoyl-CoA + CO2 + FADH2  (cytosol)
   Genes: WP_066470234.1

14. Lysine racemase, EC 5.1.1.9
   L-Lysine <=> D-Lysine  (cytosol)

15. 2 Oxoadipatelipoamde 2 oxidoreductase decarboxylating and acceptor succinylating, EC 1.2.4.2
   H+ + 2 Oxoadipate + Lipoamide => CO2 + S-Glutaryldihydrolipoamide  (cytosol)

16. Glutaryl CoAdihydrolipoamide S succinyltransferase, EC 2.3.1.61
   CoA + S-Glutaryldihydrolipoamide => Dihydrolipoamide + Glutaryl-CoA  (cytosol)

Genes: WP_066470269.1, WP_083530129.1, WP_066470234.1, WP_029925108.1, WP_066469913.1